Glycerolipid metabolism - Mycobacterium lepromatosis
KEGG pathway mlm00561
Organism: Mycobacterium lepromatosis (Prokaryotes > Bacteria > Actinomycetota > Mycobacterium)
Derived from the reference map by orthology, which does not show that the pathway is active here.
Class: Metabolism > Lipid metabolism

[Reactions]
  sn-Glycerol 3-phosphate => 1-Acyl-sn-glycerol 3-phosphate. sn-Glycerol 3-phosphate + Acyl-CoA <=> 1-Acyl-sn-glycerol 3-phosphate + CoA (R00851, EC 2.3.1.15). Catalysed by glycerol-3-phosphate O-acyltransferase: plsB (MLPF_1688).
  1-Acyl-sn-glycerol 3-phosphate => Phosphatidate. Phosphatidate + CoA <=> 1-Acyl-sn-glycerol 3-phosphate + Acyl-CoA (R02241, EC 2.3.1.51). Catalysed by 1-acyl-sn-glycerol-3-phosphate acyltransferase: plsC (MLPF_1357).
  1,2-Diacyl-sn-glycerol => Triacylglycerol. Triacylglycerol + CoA <=> 1,2-Diacyl-sn-glycerol + Acyl-CoA (R02251, EC 2.3.1.20). Catalysed by wax synthase / diacylglycerol O-acyltransferase: tgs (MLPF_1686); diacylglycerol O-acyltransferase / trehalose O-mycolyltransferase / mycolyltransferase Ag85: fbp (MLPF_0113), fbpB (MLPF_3192), fbpC (MLPF_3339).
  1-Acylglycerol => Glycerol. 1-Acylglycerol + H2O <=> Glycerol + Fatty acid (R01351, EC 3.1.1.23). Catalysed by acylglycerol lipase: MLPF_2877.
  Glycerol => sn-Glycerol 3-phosphate. ATP + Glycerol <=> ADP + sn-Glycerol 3-phosphate (R00847, EC 2.7.1.30). Catalysed by glycerol kinase: glpK (MLPF_2640).
  D-Glyceraldehyde <=> D-Glycerate. D-Glyceraldehyde + NAD+ + H2O <=> D-Glycerate + NADH + H+ (R01752, EC 1.2.1.3). Catalysed by aldehyde dehydrogenase (NAD+): MLPF_2933.
  Glycerol <=> D-Glyceraldehyde. Glycerol + NADP+ <=> D-Glyceraldehyde + NADPH + H+ (R01041, EC 1.1.1.2). Catalysed by alcohol dehydrogenase (NADP+): adhC (MLPF_1028).

[Compounds on the reference map, across all species]
UDP-glucose; Acyl-CoA; sn-Glycerol 3-phosphate; D-Glucose 1-phosphate; Glycerone phosphate; Glycerol; Fatty acid; Acyl-[acyl-carrier protein]; Glycerone; 3-Phospho-D-glycerate; D-Glycerate; Phosphatidate; Triacylglycerol; D-Glyceraldehyde; 2-Phospho-D-glycerate; 1,2-Diacyl-sn-glycerol; 1-Acyl-sn-glycerol 3-phosphate; 3-Hydroxypropanal; 1-Acylglycerol; Acyl phosphate; Propane-1,3-diol; 1,2-Diacyl-3-beta-D-galactosyl-sn-glycerol; 3-D-Glucosyl-1,2-diacylglycerol; 2-Acyl-3-O-(beta-D-galactosyl)-sn-glycerol; 1,2-Diacyl-3-[3-(alpha-D-N-acetylneuraminyl)-beta-D-galactosyl]-sn-glycerol; 3-beta-D-Galactosyl-sn-glycerol; Digalactosyl-diacylglycerol; Acyl1-monogalactosyl-diacylglycerol; Diglucosyldiacylglycerol; Glycerophosphoglycoglycerolipid; Lipoteichoic acid; 1,2-Diacyl-3-alpha-D-glucosyl-sn-glycerol; alpha-Kojibiosyldiacylglycerol; UDP-6-sulfoquinovose; Sulfoquinovosyldiacylglycerol; Glycerophosphoglycoglycerolipid; Lipoteichoic acid; 1,2-Diacyl-3-O-[beta-D-galactosyl-(1->6)-beta-D-galactosyl]-sn-glycerol

[Related pathways]
  Glycolysis / Gluconeogenesis; Fatty acid degradation; Glycerophospholipid metabolism
